Thiamine diphosphate biosynthesis in Salinibacillus xinjiangensis

Class: Cofactor biosynthesis. Proteins placed by automatic annotation (unreviewed entries).

Sub-pathway: 4-methyl-5-(2-phosphoethyl)-thiazole from 5-(2-hydroxyethyl)-4-methylthiazole
Step 1 of 1: hydroxyethylthiazole kinase (EC 2.7.1.50). Genes: thiM (GH754_12690, A0A6G1X8D2)
  5-(2-hydroxyethyl)-4-methylthiazole + ATP = 4-methyl-5-(2-phosphooxyethyl)-thiazole + ADP + H(+) [RHEA:24212]

Sub-pathway: thiamine phosphate from 4-amino-2-methyl-5-diphosphomethylpyrimidine and 4-methyl-5-(2-phosphoethyl)-thiazole
Step 1 of 1: thiamine phosphate synthase (EC 2.5.1.3). Genes: thiE (GH754_12695, A0A6G1X896)
  4-methyl-5-(2-phosphooxyethyl)-thiazole + 4-amino-2-methyl-5-(diphosphooxymethyl)pyrimidine + H(+) = thiamine phosphate + diphosphate [RHEA:22328]
  2-[(2R,5Z)-2-carboxy-4-methylthiazol-5(2H)-ylidene]ethyl phosphate + 4-amino-2-methyl-5-(diphosphooxymethyl)pyrimidine + 2 H(+) = thiamine phosphate + CO2 + diphosphate [RHEA:47844]
  2-(2-carboxy-4-methylthiazol-5-yl)ethyl phosphate + 4-amino-2-methyl-5-(diphosphooxymethyl)pyrimidine + 2 H(+) = thiamine phosphate + CO2 + diphosphate [RHEA:47848]

Sub-pathway: thiamine diphosphate from thiamine phosphate
Step 1 of 1: thiamine-phosphate kinase (EC 2.7.4.16). Genes: thiL (GH754_13675, A0A6G1X8Z1)
  thiamine phosphate + ATP = thiamine diphosphate + ADP [RHEA:15913]

Not placed at a step:
Member: glycine oxidase (EC 1.4.3.19). Genes: thiO (GH754_07425, A0A6G1X5B2)
  glycine + O2 + H2O = glyoxylate + H2O2 + NH4(+) [RHEA:11532]
Member: tRNA uracil 4-sulfurtransferase (EC 2.8.1.4). Genes: thiI (GH754_15620, A0A6G1X9M5)
  [ThiI sulfur-carrier protein]-S-sulfanyl-L-cysteine + a uridine in tRNA + 2 reduced [2Fe-2S]-[ferredoxin] + ATP + H(+) = [ThiI sulfur-carrier protein]-L-cysteine + a 4-thiouridine in tRNA + 2 oxidized [2Fe-2S]-[ferredoxin] + AMP + diphosphate [RHEA:24176]
  [ThiS sulfur-carrier protein]-C-terminal Gly-Gly-AMP + S-sulfanyl-L-cysteinyl-[cysteine desulfurase] + AH2 = [ThiS sulfur-carrier protein]-C-terminal-Gly-aminoethanethioate + L-cysteinyl-[cysteine desulfurase] + A + AMP + 2 H(+) [RHEA:43340]
Member: thiazole synthase (EC 2.8.1.10). Genes: thiG (GH754_07435, A0A6G1X5H4)
  [ThiS sulfur-carrier protein]-C-terminal-Gly-aminoethanethioate + 2-iminoacetate + 1-deoxy-D-xylulose 5-phosphate = [ThiS sulfur-carrier protein]-C-terminal Gly-Gly + 2-[(2R,5Z)-2-carboxy-4-methylthiazol-5(2H)-ylidene]ethyl phosphate + 2 H2O + H(+) [RHEA:26297]
Member: aminopyrimidine aminohydrolase (EC 3.5.99.2). Genes: tenA (GH754_07415, A0A6G1X5D4)
  4-amino-5-aminomethyl-2-methylpyrimidine + H2O = 4-amino-5-hydroxymethyl-2-methylpyrimidine + NH4(+) [RHEA:31799]
  thiamine + H2O = 5-(2-hydroxyethyl)-4-methylthiazole + 4-amino-5-hydroxymethyl-2-methylpyrimidine + H(+) [RHEA:17509]
